Organism: Anser brachyrhynchus. Proteins placed by automatic annotation (unreviewed entries).

Member: molybdopterin synthase (EC 2.8.1.12). Genes: MOCS2 (A0A8B9CW88)
  2 [molybdopterin-synthase sulfur-carrier protein]-C-terminal-Gly-aminoethanethioate + cyclic pyranopterin phosphate + H2O = molybdopterin + 2 [molybdopterin-synthase sulfur-carrier protein]-C-terminal Gly-Gly + 2 H(+) [RHEA:26333]
Member: molybdopterin molybdotransferase (EC 2.10.1.1); molybdopterin adenylyltransferase (EC 2.7.7.75). Genes: GPHN (A0A8B9BXV7)
  adenylyl-molybdopterin + molybdate = Mo-molybdopterin + AMP + H(+) [RHEA:35047]
  molybdopterin + ATP + H(+) = adenylyl-molybdopterin + diphosphate [RHEA:31331]
Member: cyclic pyranopterin monophosphate synthase (EC 4.6.1.17); GTP 3',8-cyclase (EC 4.1.99.22). Genes: MOCS1 (A0A8B9CUP9)
  (8S)-3',8-cyclo-7,8-dihydroguanosine 5'-triphosphate = cyclic pyranopterin phosphate + diphosphate [RHEA:49580]
  GTP + AH2 + S-adenosyl-L-methionine = (8S)-3',8-cyclo-7,8-dihydroguanosine 5'-triphosphate + 5'-deoxyadenosine + L-methionine + A + H(+) [RHEA:49576]
Other members. Genes: MOCS2 (A0A8B9CT31)

Pathway: molybdopterin biosynthesis (cofactor biosynthesis) in Anser brachyrhynchus.
